L-histidine biosynthesis in Cladophialophora psammophila CBS 110553

Class: Amino-acid biosynthesis. Proteins placed by automatic annotation (unreviewed entries).

Sub-pathway: L-histidine from 5-phospho-alpha-D-ribose 1-diphosphate
Step 1 of 9: ATP phosphoribosyltransferase (EC 2.4.2.17). Genes: A1O5_00513 (W9XF84)
  1-(5-phospho-beta-D-ribosyl)-ATP + diphosphate = 5-phospho-alpha-D-ribose 1-diphosphate + ATP [RHEA:18473]
Step 3 of 9: phosphoribosyl-AMP cyclohydrolase (EC 3.5.4.19); phosphoribosyl-ATP diphosphatase (EC 3.6.1.31); histidinol dehydrogenase (EC 1.1.1.23). Genes: A1O5_12127 (W9VUU9)
  1-(5-phospho-beta-D-ribosyl)-5'-AMP + H2O = 1-(5-phospho-beta-D-ribosyl)-5-[(5-phospho-beta-D-ribosylamino)methylideneamino]imidazole-4-carboxamide [RHEA:20049]
  1-(5-phospho-beta-D-ribosyl)-ATP + H2O = 1-(5-phospho-beta-D-ribosyl)-5'-AMP + diphosphate + H(+) [RHEA:22828]
  L-histidinol + 2 NAD(+) + H2O = L-histidine + 2 NADH + 3 H(+) [RHEA:20641]
Step 4 of 9: 1-(5-phosphoribosyl)-5-[(5-phosphoribosylamino)methylideneamino]imidazole-4-carboxamide isomerase (EC 5.3.1.16). Genes: A1O5_00084 (W9X5S7)
  1-(5-phospho-beta-D-ribosyl)-5-[(5-phospho-beta-D-ribosylamino)methylideneamino]imidazole-4-carboxamide = 5-[(5-phospho-1-deoxy-D-ribulos-1-ylimino)methylamino]-1-(5-phospho-beta-D-ribosyl)imidazole-4-carboxamide [RHEA:15469]
Step 5 of 9: imidazole glycerol-phosphate synthase (EC 4.3.2.10); glutaminase (EC 3.5.1.2). Genes: A1O5_11765 (W9WT02)
  5-[(5-phospho-1-deoxy-D-ribulos-1-ylimino)methylamino]-1-(5-phospho-beta-D-ribosyl)imidazole-4-carboxamide + L-glutamine = D-erythro-1-(imidazol-4-yl)glycerol 3-phosphate + 5-amino-1-(5-phospho-beta-D-ribosyl)imidazole-4-carboxamide + L-glutamate + H(+) [RHEA:24793]
  L-glutamine + H2O = L-glutamate + NH4(+) [RHEA:15889]
Step 6 of 9: imidazoleglycerol-phosphate dehydratase (EC 4.2.1.19). Genes: A1O5_04406 (W9X3P6)
  D-erythro-1-(imidazol-4-yl)glycerol 3-phosphate = 3-(imidazol-4-yl)-2-oxopropyl phosphate + H2O [RHEA:11040]
Step 8 of 9: histidinol-phosphatase (EC 3.1.3.15). Genes: A1O5_07899 (W9WWE3)
  L-histidinol phosphate + H2O = L-histidinol + phosphate [RHEA:14465]
